# Peptidoglycan biosynthesis - Ligilactobacillus saerimneri
KEGG pathway lsw00550
Organism: Ligilactobacillus saerimneri (Prokaryotes > Bacteria > Bacilli > Ligilactobacillus)
The steps and any description are KEGG's general ones. This genome's genes are matched to them by orthology.
Class: Metabolism > Glycan biosynthesis and metabolism

Peptidoglycan is a macromolecule made of long aminosugar strands cross-linked by short peptides. It forms the cell wall in bacteria surrounding the cytoplasmic membrane. The glycan strands are typically comprised of repeating N-acetylglucosamine (GlcNAc) and N-acetylmuramic acid (MurNAc) disaccharides. Each MurNAc is linked to a peptide of three to five amino acid residues. Disaccharide subunits are first assembled on the cytoplasmic side of the bacterial membrane on a polyisoprenoid anchor (lipid I and II). Polymerization of disaccharide subunits by transglycosylases and cross-linking of glycan strands by transpeptidases occur on the other side of the membrane. Bacterial cell wall biosynthesis inhibitors form a major class of antibiotics.

Reactions:
* UDP-N-acetyl-alpha-D-glucosamine => UDP-N-acetyl-3-(1-carboxyvinyl)-D-glucosamine. Phosphoenolpyruvate + UDP-N-acetyl-alpha-D-glucosamine <=> UDP-N-acetyl-3-(1-carboxyvinyl)-D-glucosamine + Orthophosphate (R00660, EC 2.5.1.7). Catalysed by UDP-N-acetylglucosamine 1-carboxyvinyltransferase: GTO87_01315, murA (GTO87_06065).
* UDP-N-acetyl-3-(1-carboxyvinyl)-D-glucosamine => UDP-N-acetylmuramate. UDP-N-acetylmuramate + NAD+ <=> UDP-N-acetyl-3-(1-carboxyvinyl)-D-glucosamine + NADH + H+ (R03191, EC 1.3.1.98). Catalysed by UDP-N-acetylmuramate dehydrogenase: murB (GTO87_06795).
* UDP-N-acetylmuramate => UDP-N-acetylmuramoyl-L-alanine. ATP + UDP-N-acetylmuramate + L-Alanine <=> ADP + Orthophosphate + UDP-N-acetylmuramoyl-L-alanine (R03193, EC 6.3.2.8). Catalysed by UDP-N-acetylmuramate--alanine ligase: GTO87_03265.
* UDP-N-acetylmuramoyl-L-alanine => UDP-N-acetylmuramoyl-L-alanyl-D-glutamate. ATP + UDP-N-acetylmuramoyl-L-alanine + D-Glutamate <=> ADP + Orthophosphate + UDP-N-acetylmuramoyl-L-alanyl-D-glutamate (R02783, EC 6.3.2.9). Catalysed by UDP-N-acetylmuramoylalanine--D-glutamate ligase: GTO87_05455.
* UDP-N-acetylmuramoyl-L-alanyl-gamma-D-glutamyl-L-lysine + D-Alanyl-D-alanine => UDPMurNAc(oyl-L-Ala-D-gamma-Glu-L-Lys-D-Ala-D-Ala). ATP + UDP-N-acetylmuramoyl-L-alanyl-gamma-D-glutamyl-L-lysine + D-Alanyl-D-alanine <=> ADP + Orthophosphate + UDPMurNAc(oyl-L-Ala-D-gamma-Glu-L-Lys-D-Ala-D-Ala) (R04573, EC 6.3.2.10). Catalysed by UDP-N-acetylmuramoyl-tripeptide--D-alanyl-D-alanine ligase: murF (GTO87_01365).
* UDPMurNAc(oyl-L-Ala-D-gamma-Glu-L-Lys-D-Ala-D-Ala) + di-trans,poly-cis-Undecaprenyl phosphate => MurAc(oyl-L-Ala-D-gamma-Glu-L-Lys-D-Ala-D-Ala)-diphospho-undecaprenol. UDPMurNAc(oyl-L-Ala-D-gamma-Glu-L-Lys-D-Ala-D-Ala) + di-trans,poly-cis-Undecaprenyl phosphate <=> UMP + MurAc(oyl-L-Ala-D-gamma-Glu-L-Lys-D-Ala-D-Ala)-diphospho-undecaprenol (R05629, EC 2.7.8.13). Catalysed by phospho-N-acetylmuramoyl-pentapeptide-transferase: GTO87_05460.
* MurAc(oyl-L-Ala-D-gamma-Glu-L-Lys-D-Ala-D-Ala)-diphospho-undecaprenol => Undecaprenyl-diphospho-N-acetylmuramoyl-(N-acetylglucosamine)-L-alanyl-gamma-D-glutamyl-L-lysyl-D-alanyl-D-alanine. MurAc(oyl-L-Ala-D-gamma-Glu-L-Lys-D-Ala-D-Ala)-diphospho-undecaprenol + UDP-N-acetyl-alpha-D-glucosamine <=> Undecaprenyl-diphospho-N-acetylmuramoyl-(N-acetylglucosamine)-L-alanyl-gamma-D-glutamyl-L-lysyl-D-alanyl-D-alanine + UDP (R05662, EC 2.4.1.227). Catalysed by UDP-N-acetylglucosamine--N-acetylmuramyl-(pentapeptide) pyrophosphoryl-undecaprenol N-acetylglucosamine transferase: murG (GTO87_05450).
* Undecaprenyl-diphospho-N-acetylmuramoyl-(N-acetylglucosamine)-L-alanyl-gamma-D-glutamyl-L-lysyl-D-alanyl-D-alanine => Undecaprenyl-diphospho-N-acetylmuramoyl-(N-acetylglucosamine)-L-alanyl-D-isoglutaminyl-L-lysyl-D-alanyl-D-alanine. ATP + Undecaprenyl-diphospho-N-acetylmuramoyl-(N-acetylglucosamine)-L-alanyl-gamma-D-glutamyl-L-lysyl-D-alanyl-D-alanine + Ammonia <=> ADP + Orthophosphate + Undecaprenyl-diphospho-N-acetylmuramoyl-(N-acetylglucosamine)-L-alanyl-D-isoglutaminyl-L-lysyl-D-alanyl-D-alanine (R05030, EC 6.3.5.13). Catalysed by lipid II isoglutaminyl synthase (glutamine-hydrolysing): GTO87_06145; lipid II isoglutaminyl synthase (glutamine-hydrolysing): GTO87_06140.
* UDP-N-acetylmuramoyl-L-alanyl-D-glutamate => UDP-N-acetylmuramoyl-L-alanyl-gamma-D-glutamyl-meso-2,6-diaminopimelate. ATP + UDP-N-acetylmuramoyl-L-alanyl-D-glutamate + meso-2,6-Diaminoheptanedioate <=> ADP + Orthophosphate + UDP-N-acetylmuramoyl-L-alanyl-gamma-D-glutamyl-meso-2,6-diaminopimelate (R02788, EC 6.3.2.13). Catalysed by UDP-N-acetylmuramoyl-L-alanyl-D-glutamate--2,6-diaminopimelate ligase: GTO87_05465.
* UDP-N-acetylmuramoyl-L-alanyl-gamma-D-glutamyl-meso-2,6-diaminopimelate + D-Alanyl-D-alanine => UDP-N-acetylmuramoyl-L-alanyl-D-glutamyl-6-carboxy-L-lysyl-D-alanyl-D-alanine. ATP + UDP-N-acetylmuramoyl-L-alanyl-gamma-D-glutamyl-meso-2,6-diaminopimelate + D-Alanyl-D-alanine <=> ADP + Orthophosphate + UDP-N-acetylmuramoyl-L-alanyl-D-glutamyl-6-carboxy-L-lysyl-D-alanyl-D-alanine (R04617, EC 6.3.2.10). Catalysed by UDP-N-acetylmuramoyl-tripeptide--D-alanyl-D-alanine ligase: murF.
* UDP-N-acetylmuramoyl-L-alanyl-D-glutamyl-6-carboxy-L-lysyl-D-alanyl-D-alanine + di-trans,poly-cis-Undecaprenyl phosphate => Undecaprenyl-diphospho-N-acetylmuramoyl-L-alanyl-D-glutamyl-meso-2,6-diaminopimeloyl-D-alanyl-D-alanine. UDP-N-acetylmuramoyl-L-alanyl-D-glutamyl-6-carboxy-L-lysyl-D-alanyl-D-alanine + di-trans,poly-cis-Undecaprenyl phosphate <=> UMP + Undecaprenyl-diphospho-N-acetylmuramoyl-L-alanyl-D-glutamyl-meso-2,6-diaminopimeloyl-D-alanyl-D-alanine (R05630, EC 2.7.8.13). Catalysed by phospho-N-acetylmuramoyl-pentapeptide-transferase: GTO87_05460.
* Undecaprenyl-diphospho-N-acetylmuramoyl-L-alanyl-D-glutamyl-meso-2,6-diaminopimeloyl-D-alanyl-D-alanine => Undecaprenyl-diphospho-N-acetylmuramoyl-(N-acetylglucosamine)-L-alanyl-D-glutamyl-meso-2,6-diaminopimeloyl-D-alanyl-D-alanine. Undecaprenyl-diphospho-N-acetylmuramoyl-L-alanyl-D-glutamyl-meso-2,6-diaminopimeloyl-D-alanyl-D-alanine + UDP-N-acetyl-alpha-D-glucosamine <=> Undecaprenyl-diphospho-N-acetylmuramoyl-(N-acetylglucosamine)-L-alanyl-D-glutamyl-meso-2,6-diaminopimeloyl-D-alanyl-D-alanine + UDP (R05032, EC 2.4.1.227). Catalysed by UDP-N-acetylglucosamine--N-acetylmuramyl-(pentapeptide) pyrophosphoryl-undecaprenol N-acetylglucosamine transferase: murG.
* UDP-N-acetyl-3-(1-carboxyvinyl)-D-glucosamine => UDP-N-acetylmuramate. UDP-N-acetylmuramate + NADP+ <=> UDP-N-acetyl-3-(1-carboxyvinyl)-D-glucosamine + NADPH + H+ (R03192, EC 1.3.1.98). Catalysed by UDP-N-acetylmuramate dehydrogenase: murB.
* D-Alanine <=> D-Alanyl-D-alanine. ATP + 2 D-Alanine <=> ADP + Orthophosphate + D-Alanyl-D-alanine (R01150, EC 6.3.2.4). Catalysed by D-alanine-D-alanine ligase: GTO87_05685.
* di-trans,poly-cis-Undecaprenol => di-trans,poly-cis-Undecaprenyl phosphate. ATP + di-trans,poly-cis-Undecaprenol <=> ADP + di-trans,poly-cis-Undecaprenyl phosphate (R05626, EC 2.7.1.66). Catalysed by undecaprenol kinase: GTO87_04185.
* trans,trans-Farnesyl diphosphate => di-trans,poly-cis-Undecaprenyl diphosphate. trans,trans-Farnesyl diphosphate + 8 Isopentenyl diphosphate <=> di-trans,poly-cis-Undecaprenyl diphosphate + 8 Diphosphate (R06447, EC 2.5.1.31). Catalysed by undecaprenyl diphosphate synthase: GTO87_03975.

Other genes on the map:
* GTO87_04725: PBP1A family penicillin-binding protein [K05366; EC 2.4.99.28, 3.4.16.4]
* GTO87_03200: PBP1A family penicillin-binding protein [K12555; EC 2.4.99.28, 3.4.16.4]
* GTO87_05470: PASTA domain-containing protein [K08724]
* GTO87_03765: penicillin-binding protein 2 [K21465]
